# Valine, leucine and isoleucine biosynthesis - Marinilongibacter aquaticus
KEGG pathway maqa00290
Organism: Marinilongibacter aquaticus (Prokaryotes > Bacteria > Bacteroidota > Marinilongibacter)
The steps and any description are KEGG's general ones. This genome's genes are matched to them by orthology.
Class: Metabolism > Amino acid metabolism

Valine/isoleucine biosynthesis, pyruvate => valine / 2-oxobutanoate => isoleucine (module M00019, complete in this genome)
1) Pyruvate => (S)-2-Acetolactate. (S)-2-Acetolactate + CO2 <=> 2 Pyruvate (R00226, EC 2.2.1.6). Catalysed by acetolactate synthase I/II/III large subunit: ilvB (LAG90_12795); acetolactate synthase I/III small subunit: ilvN (LAG90_12800).
2) (S)-2-Acetolactate <=> 3-Hydroxy-3-methyl-2-oxobutanoic acid (R05071, EC 1.1.1.86). Catalysed by ketol-acid reductoisomerase: ilvC (LAG90_12810).
3) 3-Hydroxy-3-methyl-2-oxobutanoic acid <=> (R)-2,3-Dihydroxy-3-methylbutanoate. (R)-2,3-Dihydroxy-3-methylbutanoate + NADP+ <=> 3-Hydroxy-3-methyl-2-oxobutanoic acid + NADPH + H+ (R04440, EC 1.1.1.86). Catalysed by ketol-acid reductoisomerase: ilvC.
- Alternative to steps 2-3: (S)-2-Acetolactate => (R)-2,3-Dihydroxy-3-methylbutanoate. (R)-2,3-Dihydroxy-3-methylbutanoate + NADP+ <=> (S)-2-Acetolactate + NADPH + H+ (R04439, EC 1.1.1.86). Catalysed by ketol-acid reductoisomerase: ilvC.
4) (R)-2,3-Dihydroxy-3-methylbutanoate => 3-Methyl-2-oxobutanoic acid. (R)-2,3-Dihydroxy-3-methylbutanoate <=> 3-Methyl-2-oxobutanoic acid + H2O (R04441, EC 4.2.1.9). Catalysed by dihydroxy-acid dehydratase: ilvD (LAG90_12790).
5) 3-Methyl-2-oxobutanoic acid => L-Valine. L-Valine + 2-Oxoglutarate <=> 3-Methyl-2-oxobutanoic acid + L-Glutamate (R01214, EC 2.6.1.42). Catalysed by branched-chain amino acid aminotransferase: LAG90_11890, LAG90_14180.
6) New starting compound: 2-Oxobutanoate => (S)-2-Aceto-2-hydroxybutanoate. Pyruvate + 2-Oxobutanoate <=> (S)-2-Aceto-2-hydroxybutanoate + CO2 (R08648, EC 2.2.1.6). Catalysed by acetolactate synthase I/II/III large subunit: ilvB; acetolactate synthase I/III small subunit: ilvN.
7) (S)-2-Aceto-2-hydroxybutanoate <=> (R)-3-Hydroxy-3-methyl-2-oxopentanoate (R05069, EC 1.1.1.86). Catalysed by ketol-acid reductoisomerase: ilvC.
8) (R)-3-Hydroxy-3-methyl-2-oxopentanoate <=> (R)-2,3-Dihydroxy-3-methylpentanoate. (R)-2,3-Dihydroxy-3-methylpentanoate + NADP+ <=> (R)-3-Hydroxy-3-methyl-2-oxopentanoate + NADPH + H+ (R05068, EC 1.1.1.86). Catalysed by ketol-acid reductoisomerase: ilvC.
9) (R)-2,3-Dihydroxy-3-methylpentanoate => (S)-3-Methyl-2-oxopentanoic acid. (R)-2,3-Dihydroxy-3-methylpentanoate <=> (S)-3-Methyl-2-oxopentanoic acid + H2O (R05070, EC 4.2.1.9). Catalysed by dihydroxy-acid dehydratase: ilvD.
10) (S)-3-Methyl-2-oxopentanoic acid => L-Isoleucine. L-Isoleucine + 2-Oxoglutarate <=> (S)-3-Methyl-2-oxopentanoic acid + L-Glutamate (R02199, EC 2.6.1.42). Catalysed by branched-chain amino acid aminotransferase: LAG90_11890, LAG90_14180.

Isoleucine biosynthesis, pyruvate => 2-oxobutanoate (module M00535, complete in this genome)
1) Pyruvate => (R)-2-Methylmalate. Acetyl-CoA + Pyruvate + H2O <=> (R)-2-Methylmalate + CoA (R07399, EC 2.3.3.21). Catalysed by (R)-citramalate synthase: LAG90_11295.
2) (R)-2-Methylmalate => 2-Methylmaleate. (R)-2-Methylmalate <=> 2-Methylmaleate + H2O (R03896, EC 4.2.1.35). Catalysed by 3-isopropylmalate/(R)-2-methylmalate dehydratase large subunit: leuC (LAG90_11285); 3-isopropylmalate/(R)-2-methylmalate dehydratase small subunit: leuD (LAG90_11290).
3) 2-Methylmaleate => D-erythro-3-Methylmalate. 2-Methylmaleate + H2O <=> D-erythro-3-Methylmalate (R03898, EC 4.2.1.35). Catalysed by 3-isopropylmalate/(R)-2-methylmalate dehydratase large subunit: leuC; 3-isopropylmalate/(R)-2-methylmalate dehydratase small subunit: leuD.
4) D-erythro-3-Methylmalate => 2-Oxobutanoate. 2-Oxobutanoate + CO2 + NADH + H+ <=> D-erythro-3-Methylmalate + NAD+ (R00994, EC 1.1.1.85). Catalysed by 3-isopropylmalate dehydrogenase: leuB (LAG90_11300).

Leucine biosynthesis, 2-oxoisovalerate => 2-oxoisocaproate (module M00432, complete in this genome)
1) 3-Methyl-2-oxobutanoic acid + Acetyl-CoA => alpha-Isopropylmalate. alpha-Isopropylmalate + CoA <=> Acetyl-CoA + 3-Methyl-2-oxobutanoic acid + H2O (R01213, EC 2.3.3.13). Catalysed by 2-isopropylmalate synthase: LAG90_13485.
2) alpha-Isopropylmalate <=> (2R,3S)-3-Isopropylmalate. alpha-Isopropylmalate <=> 2-Isopropylmaleate + H2O (R03968, EC 4.2.1.33). Catalysed by 3-isopropylmalate/(R)-2-methylmalate dehydratase large subunit: leuC; 3-isopropylmalate/(R)-2-methylmalate dehydratase small subunit: leuD. Then: (2R,3S)-3-Isopropylmalate <=> 2-Isopropylmaleate + H2O (R04001, EC 4.2.1.33). Catalysed by 3-isopropylmalate/(R)-2-methylmalate dehydratase large subunit: leuC; 3-isopropylmalate/(R)-2-methylmalate dehydratase small subunit: leuD.
3) (2R,3S)-3-Isopropylmalate => 4-Methyl-2-oxopentanoate. (2R,3S)-3-Isopropylmalate + NAD+ <=> (2S)-2-Isopropyl-3-oxosuccinate + NADH + H+ (R04426, EC 1.1.1.85). Catalysed by 3-isopropylmalate dehydrogenase: leuB. Then: 4-Methyl-2-oxopentanoate + CO2 <=> (2S)-2-Isopropyl-3-oxosuccinate (R01652). Non-enzymatic.

Further reactions
- 3-Methyl-2-oxobutanoic acid <=> L-Valine. L-Valine + Pyruvate <=> 3-Methyl-2-oxobutanoic acid + L-Alanine (R01215, EC 2.6.1.66). Catalysed by alanine-synthesizing transaminase: LAG90_00890.
- L-Leucine <=> 4-Methyl-2-oxopentanoate. L-Leucine + 2-Oxoglutarate <=> 4-Methyl-2-oxopentanoate + L-Glutamate (R01090, EC 2.6.1.42). Catalysed by branched-chain amino acid aminotransferase: LAG90_11890, LAG90_14180.

Compounds on the reference map, across all species
Pyruvate; Acetyl-CoA; 2-Oxobutanoate; L-Leucine; 3-Methyl-2-oxobutanoic acid; L-Valine; L-Threonine; 4-Methyl-2-oxopentanoate; L-Isoleucine; (S)-3-Methyl-2-oxopentanoic acid; 2-Methylmaleate; alpha-Isopropylmalate; (R)-2-Methylmalate; 2-Isopropylmaleate; 3-Hydroxy-3-methyl-2-oxobutanoic acid; (2S)-2-Isopropyl-3-oxosuccinate; (R)-2,3-Dihydroxy-3-methylbutanoate; (2R,3S)-3-Isopropylmalate; (S)-2-Aceto-2-hydroxybutanoate; (R)-2,3-Dihydroxy-3-methylpentanoate; (S)-2-Acetolactate; D-erythro-3-Methylmalate; (R)-3-Hydroxy-3-methyl-2-oxopentanoate

Modules complete in this genome
- Valine/isoleucine biosynthesis, pyruvate => valine / 2-oxobutanoate => isoleucine (M00019)
- Isoleucine biosynthesis, pyruvate => 2-oxobutanoate (M00535)
- Leucine biosynthesis, 2-oxoisovalerate => 2-oxoisocaproate (M00432)

Related pathways
- Glycine, serine and threonine metabolism; Valine, leucine and isoleucine degradation; Pyruvate metabolism
